Organism: Mycobacterium decipiens. Proteins placed by automatic annotation (unreviewed entries).

Sub-pathway: L-tryptophan from chorismate
Step 1 of 5: anthranilate synthase (EC 4.1.3.27). Genes: trpE (B8W66_09380, A0A1X2LW59)
  chorismate + L-glutamine = anthranilate + pyruvate + L-glutamate + H(+) [RHEA:21732]
Step 2 of 5: anthranilate phosphoribosyltransferase (EC 2.4.2.18). Genes: trpD (B8W66_06685, A0A1X2LXA1)
  N-(5-phospho-beta-D-ribosyl)anthranilate + diphosphate = 5-phospho-alpha-D-ribose 1-diphosphate + anthranilate [RHEA:11768]
Step 3 of 5: phosphoribosylanthranilate isomerase (EC 5.3.1.24); 1-(5-phosphoribosyl)-5-[(5-phosphoribosylamino)methylideneamino]imidazole-4-carboxamide isomerase (EC 5.3.1.16). Genes: priA (B8W66_09350, A0A1X2LW72)
  N-(5-phospho-beta-D-ribosyl)anthranilate = 1-(2-carboxyphenylamino)-1-deoxy-D-ribulose 5-phosphate [RHEA:21540]
  1-(5-phospho-beta-D-ribosyl)-5-[(5-phospho-beta-D-ribosylamino)methylideneamino]imidazole-4-carboxamide = 5-[(5-phospho-1-deoxy-D-ribulos-1-ylimino)methylamino]-1-(5-phospho-beta-D-ribosyl)imidazole-4-carboxamide [RHEA:15469]
Step 4 of 5: indole-3-glycerol-phosphate synthase (EC 4.1.1.48). Genes: trpC (B8W66_09390, A0A1X2LW24)
  1-(2-carboxyphenylamino)-1-deoxy-D-ribulose 5-phosphate + H(+) = (1S,2R)-1-C-(indol-3-yl)glycerol 3-phosphate + CO2 + H2O [RHEA:23476]
Step 5 of 5: tryptophan synthase (EC 4.2.1.20). Genes: trpA (B8W66_09400, A0A1X2LVX5), trpB (B8W66_09395, A0A1X2LW00)
  (1S,2R)-1-C-(indol-3-yl)glycerol 3-phosphate + L-serine = D-glyceraldehyde 3-phosphate + L-tryptophan + H2O [RHEA:10532]

Pathway: L-tryptophan biosynthesis (amino-acid biosynthesis) in Mycobacterium decipiens.
